One subsystem of EMBL GEMs Chlamydia felis Fe C 56, a genome-scale metabolic model of Chlamydia felis Fe C 56: 24 reactions and 5 genes.
The model file names no subsystems; reactions are grouped by the subsystem or pathway that their identifiers have in BiGG, VMH, KEGG or MetaCyc, so a group may be only a fragment of its pathway.

1. Acetaldehyde reversible transport
   Acetaldehyde [extracellular space] <-> Acetaldehyde [cytosol]
   Genes: none (spontaneous)

2. 2 oxoglutarate reversible transport via symport
   2-Oxoglutarate [extracellular space] + H+ [extracellular space] <-> 2-Oxoglutarate [cytosol] + H+ [cytosol]
   Genes: WP_011457948.1

3. L alanine reversible transport via proton symport
   L-Alanine [extracellular space] + H+ [extracellular space] <-> L-Alanine [cytosol] + H+ [cytosol]
   Genes: WP_011457680.1

4. Alanine-Sodium symporter
   L-Alanine [extracellular space] + Sodium [extracellular space] -> L-Alanine [cytosol] + Sodium [cytosol]
   Genes: WP_011457680.1 or WP_011458347.1

5. ARGtiDF
   L-Arginine [extracellular space] <-> L-Arginine [cytosol]

6. Aspartate transport via proton symport (2 H)
   L-Aspartate [extracellular space] + 2 H+ [extracellular space] -> L-Aspartate [cytosol] + 2 H+ [cytosol]
   Genes: WP_011458340.1

7. Benzoate transport (diffusion)
   Benzoate [extracellular space] <-> Benzoate [cytosol]
   Genes: none (spontaneous)

8. CO2 transporter via diffusion
   CO2 [extracellular space] <-> CO2 [cytosol]
   Genes: none (spontaneous)

9. Fumarate transport via proton symport (2 H)
   Fumarate [extracellular space] + 2 H+ [extracellular space] -> Fumarate [cytosol] + 2 H+ [cytosol]
   Genes: WP_011458340.1

10. Glyceraldehyde facilitated diffusion
   D-Glyceraldehyde [extracellular space] <-> D-Glyceraldehyde [cytosol]

11. Glycolate transport via proton symport, reversible
   Glycolate [extracellular space] + H+ [extracellular space] <-> Glycolate [cytosol] + H+ [cytosol]

12. Glycine reversible transport via proton symport
   Glycine [extracellular space] + H+ [extracellular space] <-> Glycine [cytosol] + H+ [cytosol]
   Genes: WP_011457680.1

13. H2O transport via diffusion
   H2O [extracellular space] <-> H2O [cytosol]
   Genes: none (spontaneous)

14. H2St
   Hydrogen sulfide [extracellular space] <-> Hydrogen sulfide [cytosol]
   Genes: none (spontaneous)

15. Malate transport via proton symport (2 H)
   2 H+ [extracellular space] + L-Malate [extracellular space] -> 2 H+ [cytosol] + L-Malate [cytosol]
   Genes: WP_011458340.1

16. Ammonia reversible transport
   Ammonium [extracellular space] <-> Ammonium [cytosol]
   Genes: none (spontaneous)

17. NMN permease
   NMN [extracellular space] -> NMN [cytosol]

18. O2 transport  diffusion
   O2 [extracellular space] <-> O2 [cytosol]
   Genes: none (spontaneous)

19. Phosphate reversible transport via symport
   H+ [extracellular space] + Phosphate [extracellular space] <-> H+ [cytosol] + Phosphate [cytosol]
   Genes: WP_011458489.1

20. Na+/Proline-L symporter
   Sodium [extracellular space] + L-Proline [extracellular space] -> Sodium [cytosol] + L-Proline [cytosol]

21. Succinate transport via proton symport (2 H)
   2 H+ [extracellular space] + Succinate [extracellular space] -> 2 H+ [cytosol] + Succinate [cytosol]
   Genes: WP_011458340.1

22. Succinate transport via proton symport
   H+ [extracellular space] + Succinate [extracellular space] <-> H+ [cytosol] + Succinate [cytosol]
   Genes: WP_011457948.1

23. Thiamine transport in via proton symport
   H+ [extracellular space] + Thiamin [extracellular space] -> H+ [cytosol] + Thiamin [cytosol]

24. L-threonine  via sodium symport
   Sodium [extracellular space] + L-Threonine [extracellular space] -> Sodium [cytosol] + L-Threonine [cytosol]

Subsystem: Transport, extracellular